TP53 Regulates Transcription of Cell Death Genes

Organism: Caenorhabditis elegans
Source: Reactome R-CEL-5633008; GO: regulation of apoptotic process (GO:0042981)

Inferred computationally, by protein orthology, from the curated human pathway; names of forms and residue numbers follow that pathway's proteins.

PMID: 19615968, 15289308, 11463392, 19549844, 17442733, 23365256, 15577913, 26122615, 17284521, 11382926, 16249378, 14729977, 15126337, 12402042, 11511362, 10777207, 16140933, 11559530, 14614825, 15735003, 15273740, 10973264, 11919562, 7566179, 16230375, 10807576, 11054413, 20353938, 11278253, 17349958, 24739573, 22766503, 11684014, 18719709, 12606722, 10733530, 9326928, 23703390, 18676979, 12089322, 14623878, 12851404, 7834749, 19040420, 23059823, 15797384, 18431400, 16135520, 14688482, 15377670, 15607964, 15580302

Part of: Transcriptional Regulation by TP53
Child pathways:
- TP53 Regulates Transcription of Caspase Activators and Caspases
- TP53 regulates transcription of several additional cell death genes whose specific roles in p53-dependent apoptosis remain uncertain

Genes (sub-pathways included) (4): M57.2, ggtb-1, phlp-2, rep-1